Alpha-ribazole biosynthesis in Methyloversatilis universalis FAM5

Class: Nucleoside biosynthesis. Proteins placed by automatic annotation (unreviewed entries).

Sub-pathway: alpha-ribazole from 5,6-dimethylbenzimidazole
Step 1 of 2: nicotinate-nucleotide--dimethylbenzimidazole phosphoribosyltransferase (EC 2.4.2.21). Genes: cobT (METUNv1_03266, F5RGG9)
  5,6-dimethylbenzimidazole + nicotinate beta-D-ribonucleotide = alpha-ribazole 5'-phosphate + nicotinate + H(+) [RHEA:11196]
